Organism: Fragaria x ananassa
Source: PlantRegMap
Method: promoter scan with the factor's binding motif, no further support

Genes with the motif in their promoter (142):
FANhyb_rscf00000240.1.g00009.1, FANhyb_rscf00000066.1.g00016.1, FANhyb_rscf00000255.1.g00004.1, FANhyb_rscf00000107.1.g00006.1, FANhyb_rscf00001245.1.g00001.1, FANhyb_rscf00001656.1.g00003.1, FANhyb_icon00037931_a.1.g00001.1, FANhyb_icon00006948_a.1.g00001.1, FANhyb_rscf00000004.1.g00036.1, FANhyb_rscf00004121.1.g00002.1, FANhyb_icon00009992_a.1.g00001.1, FANhyb_rscf00007486.1.g00001.1, FANhyb_rscf00000269.1.g00012.1, FANhyb_rscf00007428.1.g00001.1, FANhyb_rscf00000557.1.g00008.1, FANhyb_rscf00000437.1.g00004.1, FANhyb_icon18690615_s.1.g00001.1, FANhyb_rscf00000894.1.g00001.1, FANhyb_rscf00000300.1.g00002.1, FANhyb_icon00026583_a.1.g00001.1, FANhyb_icon00003399_a.1.g00001.1, FANhyb_rscf00000487.1.g00004.1, FANhyb_rscf00000097.1.g00017.1, FANhyb_icon00005983_a.1.g00001.1, FANhyb_icon17719543_s.1.g00001.1,
FANhyb_icon17694683_o.1.g00001.1, FANhyb_icon00004192_a.1.g00001.1, FANhyb_rscf00000310.1.g00002.1, FANhyb_icon00038233_a.1.g00001.1, FANhyb_rscf00001294.1.g00001.1, FANhyb_rscf00000039.1.g00006.1, FANhyb_rscf00001127.1.g00003.1, FANhyb_rscf00000065.1.g00028.1, FANhyb_rscf00000322.1.g00011.1, FANhyb_rscf00000073.1.g00025.1, FANhyb_rscf00001653.1.g00002.1, FANhyb_rscf00000352.1.g00004.1, FANhyb_rscf00000216.1.g00008.1, FANhyb_icon00012484_a.1.g00001.1, FANhyb_rscf00000325.1.g00009.1, FANhyb_rscf00000201.1.g00012.1, FANhyb_rscf00000773.1.g00007.1, FANhyb_icon00030135_a.1.g00001.1, FANhyb_icon00040495_a.1.g00001.1, FANhyb_rscf00001855.1.g00001.1, FANhyb_rscf00000124.1.g00014.1, FANhyb_rscf00000297.1.g00004.1, FANhyb_rscf00000589.1.g00001.1, FANhyb_rscf00000143.1.g00007.1, FANhyb_icon00031642_a.1.g00001.1,
FANhyb_rscf00000028.1.g00007.1, FANhyb_rscf00000091.1.g00014.1, FANhyb_icon00022873_a.1.g00001.1, FANhyb_rscf00001125.1.g00003.1, FANhyb_rscf00000745.1.g00003.1, FANhyb_rscf00000186.1.g00012.1, FANhyb_icon00000314_a.1.g00001.1, FANhyb_icon00015204_a.1.g00001.1, FANhyb_rscf00001061.1.g00002.1, FANhyb_rscf00000729.1.g00009.1, FANhyb_rscf00002377.1.g00001.1, FANhyb_rscf00000045.1.g00021.1, FANhyb_rscf00003695.1.g00001.1, FANhyb_icon00022118_a.1.g00001.1, FANhyb_rscf00000927.1.g00002.1, FANhyb_rscf00004874.1.g00001.1, FANhyb_rscf00000062.1.g00006.1, FANhyb_rscf00002284.1.g00001.1, FANhyb_rscf00000299.1.g00005.1, FANhyb_rscf00000028.1.g00006.1, FANhyb_rscf00000980.1.g00001.1, FANhyb_rscf00000027.1.g00012.1, FANhyb_icon00001829_a.1.g00001.1, FANhyb_icon00009711_a.1.g00001.1, FANhyb_rscf00003649.1.g00001.1,
FANhyb_icon00019243_a.1.g00001.1, FANhyb_icon20415429_s.1.g00001.1, FANhyb_icon00032234_a.1.g00001.1, FANhyb_rscf00003963.1.g00001.1, FANhyb_rscf00000458.1.g00003.1, FANhyb_icon00017123_a.1.g00001.1, FANhyb_rscf00007045.1.g00001.1, FANhyb_rscf00000041.1.g00021.1, FANhyb_icon00010493_a.1.g00001.1, FANhyb_rscf00003780.1.g00001.1, FANhyb_rscf00007443.1.g00001.1, FANhyb_rscf00000331.1.g00007.1, FANhyb_rscf00002982.1.g00001.1, FANhyb_icon00006933_a.1.g00001.1, FANhyb_rscf00000038.1.g00027.1, FANhyb_rscf00000300.1.g00003.1, FANhyb_rscf00000250.1.g00008.1, FANhyb_rscf00000101.1.g00012.1, FANhyb_rscf00000507.1.g00002.1, FANhyb_rscf00000020.1.g00022.1, FANhyb_icon00013661_a.1.g00001.1, FANhyb_rscf00000804.1.g00003.1, FANhyb_icon00000631_a.1.g00001.1, FANhyb_icon00001125_a.1.g00001.1, FANhyb_rscf00001043.1.g00003.1,
FANhyb_rscf00000111.1.g00003.1, FANhyb_rscf00001182.1.g00002.1, FANhyb_rscf00000754.1.g00002.1, FANhyb_rscf00000073.1.g00024.1, FANhyb_rscf00000346.1.g00009.1, FANhyb_icon00021189_a.1.g00001.1, FANhyb_rscf00000542.1.g00003.1, FANhyb_icon00019484_a.1.g00001.1, FANhyb_icon00010572_a.1.g00001.1, FANhyb_icon00026050_a.1.g00001.1, FANhyb_rscf00000065.1.g00011.1, FANhyb_rscf00000081.1.g00019.1, FANhyb_rscf00000988.1.g00004.1, FANhyb_rscf00000084.1.g00017.1, FANhyb_rscf00000773.1.g00004.1, FANhyb_iscf00372261_s.1.g00001.1, FANhyb_rscf00002448.1.g00001.1, FANhyb_icon00018474_a.1.g00001.1, FANhyb_icon00005064_a.1.g00001.1, FANhyb_rscf00000770.1.g00001.1, FANhyb_icon00017558_a.1.g00001.1, FANhyb_icon00000622_a.1.g00001.1, FANhyb_icon16731865_o.1.g00001.1, FANhyb_icon00013377_a.1.g00001.1, FANhyb_rscf00000854.1.g00005.1,
FANhyb_rscf00000452.1.g00005.1, FANhyb_icon00019714_a.1.g00001.1, FANhyb_rscf00001586.1.g00001.1, FANhyb_rscf00000097.1.g00018.1, FANhyb_icon00023342_a.1.g00001.1, FANhyb_icon18274101_o.1.g00001.1, FANhyb_rscf00007135.1.g00001.1, FANhyb_rscf00000643.1.g00001.1, FANhyb_icon20672848_s.1.g00001.1, FANhyb_rscf00000971.1.g00001.1, FANhyb_icon17670117_s.1.g00002.1, FANhyb_icon00022045_a.1.g00001.1, FANhyb_icon00020563_a.1.g00001.1, FANhyb_icon00015774_a.1.g00001.1, FANhyb_icon00002497_a.1.g00001.1, FANhyb_icon00006546_a.1.g00001.1, FANhyb_rscf00000308.1.g00003.1

Regulon: FANhyb_rscf00000399.1.g00005.1 targets
